# Protein homeostasis > ubiquitin-proteasome system > ubiquitin-fold protein conjugation > ubiquitin conjugation (ubiquitylation) > ubiquitin-ligase E3 activities > U-Box E3 ligase activities > group-II ligase

Organism: Oryza sativa Kitaake
Source: MapMan bin assignment (PLAZA 5.0)

Genes assigned to this bin (27):
OsKitaake01g383200, OsKitaake01g425300, OsKitaake01g436800, OsKitaake01g471800, OsKitaake02g100700, OsKitaake02g173200, OsKitaake02g303000, OsKitaake02g317900, OsKitaake02g322000, OsKitaake03g128600, OsKitaake03g277500, OsKitaake04g085700, OsKitaake04g178600, OsKitaake05g205900, OsKitaake06g001000, OsKitaake06g094500, OsKitaake06g094700, OsKitaake06g113200, OsKitaake06g157300, OsKitaake08g008100, OsKitaake08g152100, OsKitaake08g155400, OsKitaake09g081000, OsKitaake09g085100, OsKitaake12g094300,
OsKitaake12g094400, OsKitaake12g182900

Identifier: 19.2.2.1.4.2.1
Parent bin: Protein homeostasis > ubiquitin-proteasome system > ubiquitin-fold protein conjugation > ubiquitin conjugation (ubiquitylation) > ubiquitin-ligase E3 activities > U-Box E3 ligase activities
